Cholesterol metabolism in Parastrongyloides trichosuri

Class: Steroid metabolism. Proteins placed by automatic annotation (unreviewed entries).

Member: adrenodoxin-NADP(+) reductase (EC 1.18.1.6). Genes: A0A0N4Z3K4
  2 reduced [adrenodoxin] + NADP(+) + H(+) = 2 oxidized [adrenodoxin] + NADPH [RHEA:42312]
